Pathway: Citrate cycle (TCA cycle) - Haloarcula salina MBLA0135
KEGG pathway hsaa00020
Organism: Haloarcula salina MBLA0135
Genes are placed on KEGG's reference pathway by orthology. The organism may not use every step.
Only part of this genome's gene assignments is listed here.
Class: Metabolism > Carbohydrate metabolism

[Reactions]
  Enzyme N6-(dihydrolipoyl)lysine <=> Enzyme N6-(lipoyl)lysine. Enzyme N6-(dihydrolipoyl)lysine + NAD+ <=> Enzyme N6-(lipoyl)lysine + NADH + H+ (R07618, EC 1.8.1.4). Catalysed by dihydrolipoyl dehydrogenase: lpdA (ACOZ4I_01015).
  Succinyl-CoA <=> Succinate. ATP + Succinate + CoA <=> ADP + Orthophosphate + Succinyl-CoA (R00405, EC 6.2.1.5). Catalysed by succinyl-CoA synthetase alpha subunit: sucD (ACOZ4I_06175); succinyl-CoA synthetase beta subunit: sucC (ACOZ4I_06170).
